Organism: Enorma shizhengliae. Proteins placed by automatic annotation (unreviewed entries).

Sub-pathway: formate from pyruvate
Step 1 of 1: formate C-acetyltransferase (EC 2.3.1.54). Genes: pflB (GJE22_01265, A0A7K0G8C1)
  formate + acetyl-CoA = pyruvate + CoA [RHEA:11844]

Pathway: pyruvate fermentation (fermentation) in Enorma shizhengliae.
